One subsystem of EMBL GEMs Kibdelosporangium aridum DSM 43828, a genome-scale metabolic model of Kibdelosporangium aridum DSM 43828: 57 reactions and 25 genes.
The model file names no subsystems; reactions are grouped by the subsystem or pathway that their identifiers have in BiGG, VMH, KEGG or MetaCyc, so a group may be only a fragment of its pathway.

1. 2-acyl-glycerophospho-ethanolamine acyltransferase (n-C12:0)
   2-Acyl-sn-glycero-3-phosphoethanolamine (n-C12:0) + ATP + Dodecanoate (n-C12:0) -> AMP + Phosphatidylethanolamine (didodecanoyl, n-C12:0) + Diphosphate  (cytosol)
   Genes: WP_084427149.1 or WP_084427439.1

2. 2-acyl-glycerophospho-ethanolamine acyltransferase (n-C14:0)
   2-Acyl-sn-glycero-3-phosphoethanolamine (n-C14:0) + ATP + Tetradecanoate (n-C14:0) -> AMP + Phosphatidylethanolamine (ditetradecanoyl, n-C14:0) + Diphosphate  (cytosol)
   Genes: WP_084427149.1 or WP_084427439.1

3. 2-acyl-glycerophospho-ethanolamine acyltransferase (n-C14:1)
   2-Acyl-sn-glycero-3-phosphoethanolamine (n-C14:1) + ATP + Tetradecenoate (n-C14:1) -> AMP + Phosphatidylethanolamine (ditetradec-7-enoyl, n-C14:1) + Diphosphate  (cytosol)
   Genes: WP_084427149.1 or WP_084427439.1

4. 2-acyl-glycerophospho-ethanolamine acyltransferase (n-C16:1)
   2-Acyl-sn-glycero-3-phosphoethanolamine (n-C16:1) + ATP + Hexadecenoate (n-C16:1) -> AMP + Phosphatidylethanolamine (dihexadec-9enoyl, n-C16:1) + Diphosphate  (cytosol)
   Genes: WP_084427149.1 or WP_084427439.1

5. 2-acyl-glycerophospho-glycerol acyltransferase (n-C12:0)
   2-Acyl-sn-glycero-3-phosphoglycerol (n-C12:0) + ATP + Dodecanoate (n-C12:0) -> AMP + Phosphatidylglycerol (didodecanoyl, n-C12:0) + Diphosphate  (cytosol)
   Genes: WP_084427149.1 or WP_084427439.1

6. 2-acyl-glycerophospho-glycerol acyltransferase (n-C14:0)
   2-Acyl-sn-glycero-3-phosphoglycerol (n-C14:0) + ATP + Tetradecanoate (n-C14:0) -> AMP + Phosphatidylglycerol (ditetradecanoyl, n-C14:0) + Diphosphate  (cytosol)
   Genes: WP_084427149.1 or WP_084427439.1

7. 2-acyl-glycerophospho-glycerol acyltransferase (n-C14:1)
   2-Acyl-sn-glycero-3-phosphoglycerol (n-C14:1) + ATP + Tetradecenoate (n-C14:1) -> AMP + Phosphatidylglycerol (ditetradec-7-enoyl, n-C14:1) + Diphosphate  (cytosol)
   Genes: WP_084427149.1 or WP_084427439.1

8. 2-acyl-glycerophospho-glycerol acyltransferase (n-C16:1)
   2-Acyl-sn-glycero-3-phosphoglycerol (n-C16:1) + ATP + Hexadecenoate (n-C16:1) -> AMP + Phosphatidylglycerol (dihexadec-9-enoyl, n-C16:1) + Diphosphate  (cytosol)
   Genes: WP_084427149.1 or WP_084427439.1

9. Acyl-(acyl carrier protein):phosphate acyltransferase (C18:1)
   H+ + Cis-octadec-11-enoyl-[acyl-carrier protein] (n-C18:1) + Phosphate -> Acyl carrier protein + Octadecanoyl-phosphate (n-C18:1)  (cytosol)

10. Acylphosphatase (C18:1)
   H2O + Octadecanoyl-phosphate (n-C18:1) -> 2 H+ + Octadecenoate (n-C18:1) + Phosphate  (cytosol)
   Genes: WP_033380283.1

11. 2-acyl-glycerophospho-ethanolamine acyltransferase (n-C18:1)
   2-Acyl-sn-glycero-3-phosphoethanolamine (n-C18:1) + ATP + Octadecenoate (n-C18:1) -> AMP + Phosphatidylethanolamine (dioctadec-11-enoyl, n-C18:1) + Diphosphate  (cytosol)
   Genes: WP_084427149.1 or WP_084427439.1

12. 2-acyl-glycerophospho-glycerol acyltransferase (n-C18:1)
   2-Acyl-sn-glycero-3-phosphoglycerol (n-C18:1) + ATP + Octadecenoate (n-C18:1) -> AMP + Phosphatidylglycerol (dioctadec-11-enoyl, n-C18:1) + Diphosphate  (cytosol)
   Genes: WP_084427149.1 or WP_084427439.1

13. Lysophospholipase L2 (2-acylglycerophosphoethanolamine, n-C16:0), EC 3.1.1.5
   2-Acyl-sn-glycero-3-phosphoethanolamine (n-C16:0) + H2O -> Sn-Glycero-3-phosphoethanolamine + H+ + Hexadecanoate (n-C16:0)  (cytosol)
   Genes: WP_084425202.1

14. Glycerophosphodiester phosphodiesterase (Glycerophosphoethanolamine), EC 3.1.4.46
   Sn-Glycero-3-phosphoethanolamine + H2O -> Ethanolamine + Glycerol 3-phosphate + H+  (cytosol)
   Genes: WP_084425216.1 or WP_084426978.1 or WP_084427344.1 or WP_084430959.1

15. Glycerol-3-phosphate acyltransferase (C16:0), EC 2.3.1.15
   Glycerol 3-phosphate + Palmitoyl-ACP (n-C16:0ACP) -> 1-hexadecanoyl-sn-glycerol 3-phosphate + Acyl carrier protein  (cytosol)

16. 1-hexadecanoyl-sn-glycerol 3-phosphate O-acyltransferase (n-C16:0), EC 2.3.1.51
   1-hexadecanoyl-sn-glycerol 3-phosphate + Palmitoyl-ACP (n-C16:0ACP) -> Acyl carrier protein + 1,2-dihexadecanoyl-sn-glycerol 3-phosphate  (cytosol)
   Genes: WP_033386206.1 or WP_033390231.1 or WP_051894819.1 or WP_084428095.1

17. CDP-diacylglycerol synthetase (n-C16:0), EC 2.7.7.41
   CTP + H+ + 1,2-dihexadecanoyl-sn-glycerol 3-phosphate -> CDP-1,2-dihexadecanoylglycerol + Diphosphate  (cytosol)
   Genes: WP_033391530.1 or WP_084428956.1

18. CDPPT160
   CDP-1,2-dihexadecanoylglycerol + Myo-Inositol -> CMP + H+ + Phosphatidyl 1D myo inositol  (cytosol)
   Genes: WP_084431052.1

19. Phosphatidylglycerol synthase (n-C16:0), EC 2.7.8.5
   CDP-1,2-dihexadecanoylglycerol + Glycerol 3-phosphate -> CMP + H+ + Phosphatidylglycerophosphate (dihexadecanoyl, n-C16:0)  (cytosol)
   Genes: WP_084429196.1 or WP_084430397.1

20. Phosphatidylserine syntase (n-C16:0), EC 2.7.8.8
   CDP-1,2-dihexadecanoylglycerol + L-Serine -> CMP + H+ + Phosphatidylserine (dihexadecanoyl, n-C16:0)  (cytosol)
   Genes: WP_033390978.1

21. Phosphatidylserine decarboxylase (n-C16:0), EC 4.1.1.65
   H+ + Phosphatidylserine (dihexadecanoyl, n-C16:0) -> CO2 + Phosphatidylethanolamine (dihexadecanoyl, n-C16:0)  (cytosol)
   Genes: WP_084427952.1

22. Phosphatidate phosphatase (n-C16:0), EC 3.1.3.4
   H2O + 1,2-dihexadecanoyl-sn-glycerol 3-phosphate -> 1,2-Diacyl-sn-glycerol (dihexadecanoyl, n-C16:0) + Phosphate  (cytosol)
   Genes: WP_084427392.1

23. Diacylglycerol kinase (n-C16:0), EC 2.7.1.107
   1,2-Diacyl-sn-glycerol (dihexadecanoyl, n-C16:0) + ATP -> ADP + H+ + 1,2-dihexadecanoyl-sn-glycerol 3-phosphate  (cytosol)
   Genes: WP_033393881.1

24. Glycerol-3-phosphate acyltransferase (C18:0), EC 2.3.1.15
   Glycerol 3-phosphate + Octadecanoyl-ACP (n-C18:0ACP) -> 1-octadecanoyl-sn-glycerol 3-phosphate + Acyl carrier protein  (cytosol)

25. 1-octadecanoyl-sn-glycerol 3-phosphate O-acyltransferase (n-C18:0), EC 2.3.1.51
   1-octadecanoyl-sn-glycerol 3-phosphate + Octadecanoyl-ACP (n-C18:0ACP) -> Acyl carrier protein + 1,2-dioctadecanoyl-sn-glycerol 3-phosphate  (cytosol)
   Genes: WP_033386206.1 or WP_051894819.1 or WP_084428095.1

26. CDP-diacylglycerol synthetase (n-C18:0), EC 2.7.7.41
   CTP + H+ + 1,2-dioctadecanoyl-sn-glycerol 3-phosphate -> CDP-1,2-dioctadecanoylglycerol + Diphosphate  (cytosol)
   Genes: WP_084428956.1

27. Phosphatidylserine syntase (n-C18:0), EC 2.7.8.8
   CDP-1,2-dioctadecanoylglycerol + L-Serine -> CMP + H+ + Phosphatidylserine (dioctadecanoyl, n-C18:0)  (cytosol)
   Genes: WP_033390978.1

28. Phosphatidylserine decarboxylase (n-C18:0), EC 4.1.1.65
   H+ + Phosphatidylserine (dioctadecanoyl, n-C18:0) -> CO2 + Phosphatidylethanolamine (dioctadecanoyl, n-C18:0)  (cytosol)
   Genes: WP_084427952.1

29. Glycerol-3-phosphate dehydrogenase (NAD), EC 1.1.1.94
   Glycerol 3-phosphate + NAD+ <-> Dihydroxyacetone phosphate + H+ + NADH  (cytosol)
   Genes: WP_084426032.1 or WP_084427421.1 or WP_084429808.1 or WP_084430668.1

30. 2-acyl-glycerophospho-ethanolamine acyltransferase (n-C16:0), EC 2.3.1.40
   2-Acyl-sn-glycero-3-phosphoethanolamine (n-C16:0) + ATP + Hexadecanoate (n-C16:0) -> AMP + Phosphatidylethanolamine (dihexadecanoyl, n-C16:0) + Diphosphate  (cytosol)
   Genes: WP_084427149.1 or WP_084427439.1

31. 2-acyl-glycerophospho-glycerol acyltransferase (n-C16:0)
   2-Acyl-sn-glycero-3-phosphoglycerol (n-C16:0) + ATP + Hexadecanoate (n-C16:0) -> AMP + Phosphatidylglycerol (dihexadecanoyl, n-C16:0) + Diphosphate  (cytosol)
   Genes: WP_084427149.1 or WP_084427439.1

32. Lysophospholipase L2 (2-acylglycerophosphoethanolamine, n-C18:0), EC 3.1.1.5
   2-Acyl-sn-glycero-3-phosphoethanolamine (n-C18:0) + H2O -> Sn-Glycero-3-phosphoethanolamine + H+ + Octadecanoate (n-C18:0)  (cytosol)
   Genes: WP_084425202.1

33. 2-acyl-glycerophospho-ethanolamine acyltransferase (n-C18:0), EC 2.3.1.40
   2-Acyl-sn-glycero-3-phosphoethanolamine (n-C18:0) + ATP + Octadecanoate (n-C18:0) -> AMP + Phosphatidylethanolamine (dioctadecanoyl, n-C18:0) + Diphosphate  (cytosol)
   Genes: WP_084427149.1 or WP_084427439.1

34. 2-acyl-glycerophospho-glycerol acyltransferase (n-C18:0)
   2-Acyl-sn-glycero-3-phosphoglycerol (n-C18:0) + ATP + Octadecanoate (n-C18:0) -> AMP + Phosphatidylglycerol (dioctadecanoyl, n-C18:0) + Diphosphate  (cytosol)
   Genes: WP_084427149.1 or WP_084427439.1

35. Lysophospholipase L2 (2-acylglycerophosphoglycerol, n-C16:0)
   2-Acyl-sn-glycero-3-phosphoglycerol (n-C16:0) + H2O -> Glycerophosphoglycerol + H+ + Hexadecanoate (n-C16:0)  (cytosol)

36. Glycerophosphodiester phosphodiesterase (Glycerophosphoglycerol), EC 3.1.4.46
   Glycerophosphoglycerol + H2O -> Glycerol + Glycerol 3-phosphate + H+  (cytosol)
   Genes: WP_084430959.1

37. Phosphatidylglycerol phosphate phosphatase (periplasm, n-C16:0), EC 3.1.3.27
   H2O + Phosphatidylglycerophosphate (dihexadecanoyl, n-C16:0) -> Phosphatidylglycerol (dihexadecanoyl, n-C16:0) + Phosphate  (periplasm)

38. Phospholipase A1 (phosphatidylglycerol, n-C16:0) (periplasm)
   H2O + Phosphatidylglycerol (dihexadecanoyl, n-C16:0) -> 2-Acyl-sn-glycero-3-phosphoglycerol (n-C16:0) + H+ + Hexadecanoate (n-C16:0)  (periplasm)

39. Phospholipase A1 (phosphatidylethanolamine, n-C12:0) (periplasm)
   H2O + Phosphatidylethanolamine (didodecanoyl, n-C12:0) -> 2-Acyl-sn-glycero-3-phosphoethanolamine (n-C12:0) + Dodecanoate (n-C12:0) + H+  (periplasm)

40. Phospholipase A1 (phosphatidylethanolamine, n-C14:0) (periplasm)
   H2O + Phosphatidylethanolamine (ditetradecanoyl, n-C14:0) -> 2-Acyl-sn-glycero-3-phosphoethanolamine (n-C14:0) + H+ + Tetradecanoate (n-C14:0)  (periplasm)

41. Phospholipase A1 (phosphatidylethanolamine, n-C14:1) (periplasm)
   H2O + Phosphatidylethanolamine (ditetradec-7-enoyl, n-C14:1) -> 2-Acyl-sn-glycero-3-phosphoethanolamine (n-C14:1) + H+ + Tetradecenoate (n-C14:1)  (periplasm)

42. Phospholipase A1 (phosphatidylethanolamine, n-C16:0) (periplasm), EC 3.1.1.32
   H2O + Phosphatidylethanolamine (dihexadecanoyl, n-C16:0) -> 2-Acyl-sn-glycero-3-phosphoethanolamine (n-C16:0) + H+ + Hexadecanoate (n-C16:0)  (periplasm)

43. Phospholipase A1 (phosphatidylethanolamine, n-C16:1) (periplasm)
   H2O + Phosphatidylethanolamine (dihexadec-9enoyl, n-C16:1) -> 2-Acyl-sn-glycero-3-phosphoethanolamine (n-C16:1) + H+ + Hexadecenoate (n-C16:1)  (periplasm)

44. Phospholipase A1 (phosphatidylethanolamine, n-C18:0) (periplasm), EC 3.1.1.32
   H2O + Phosphatidylethanolamine (dioctadecanoyl, n-C18:0) -> 2-Acyl-sn-glycero-3-phosphoethanolamine (n-C18:0) + H+ + Octadecanoate (n-C18:0)  (periplasm)

45. Phospholipase A1 (phosphatidylethanolamine, n-C18:1) (periplasm)
   H2O + Phosphatidylethanolamine (dioctadec-11-enoyl, n-C18:1) -> 2-Acyl-sn-glycero-3-phosphoethanolamine (n-C18:1) + H+ + Octadecenoate (n-C18:1)  (periplasm)

46. Phospholipase A1 (phosphatidylglycerol, n-C12:0) (periplasm)
   H2O + Phosphatidylglycerol (didodecanoyl, n-C12:0) -> 2-Acyl-sn-glycero-3-phosphoglycerol (n-C12:0) + Dodecanoate (n-C12:0) + H+  (periplasm)

47. Phospholipase A1 (phosphatidylglycerol, n-C14:0) (periplasm)
   H2O + Phosphatidylglycerol (ditetradecanoyl, n-C14:0) -> 2-Acyl-sn-glycero-3-phosphoglycerol (n-C14:0) + H+ + Tetradecanoate (n-C14:0)  (periplasm)

48. Phospholipase A1 (phosphatidylglycerol, n-C14:1) (periplasm)
   H2O + Phosphatidylglycerol (ditetradec-7-enoyl, n-C14:1) -> 2-Acyl-sn-glycero-3-phosphoglycerol (n-C14:1) + H+ + Tetradecenoate (n-C14:1)  (periplasm)

49. Phospholipase A1 (phosphatidylglycerol, n-C16:1) (periplasm)
   H2O + Phosphatidylglycerol (dihexadec-9-enoyl, n-C16:1) -> 2-Acyl-sn-glycero-3-phosphoglycerol (n-C16:1) + H+ + Hexadecenoate (n-C16:1)  (periplasm)

50. Phospholipase A1 (phosphatidylglycerol, n-C18:0) (periplasm)
   H2O + Phosphatidylglycerol (dioctadecanoyl, n-C18:0) -> 2-Acyl-sn-glycero-3-phosphoglycerol (n-C18:0) + H+ + Octadecanoate (n-C18:0)  (periplasm)

51. Phospholipase A1 (phosphatidylglycerol, n-C18:1) (periplasm)
   H2O + Phosphatidylglycerol (dioctadec-11-enoyl, n-C18:1) -> 2-Acyl-sn-glycero-3-phosphoglycerol (n-C18:1) + H+ + Octadecenoate (n-C18:1)  (periplasm)

52. Phospholipase A2 (phosphatidate, n-C18:0) (periplasm), EC 3.1.1.4
   H2O + 1,2-dioctadecanoyl-sn-glycerol 3-phosphate -> 1-octadecanoyl-sn-glycerol 3-phosphate + H+ + Octadecanoate (n-C18:0)  (periplasm)

53. Lysophospholipase L1 (2-acylglycerophosphotidate, n-C18:0) (periplasm), EC 3.1.1.5
   1-octadecanoyl-sn-glycerol 3-phosphate + H2O -> Glycerol 3-phosphate + H+ + Octadecanoate (n-C18:0)  (periplasm)

54. CDP-Diacylglycerol pyrophostatase (C16:0, C19:0)
   H2O + Cdp diacylglycerol (C16:0, C19:0) -> CMP + 2 H+ + 1,2-sn-glycerol 3-phosphate  (cytosol)

55. CDP-diacylglycerol synthetase (C16:0, C19:0)
   CTP + H+ + 1,2-sn-glycerol 3-phosphate -> Diphosphate + Cdp diacylglycerol (C16:0, C19:0)  (cytosol)
   Genes: WP_033391530.1

56. CDAPPA190
   H2O + Cdp diacylglycerol (C19:0, C19:0) -> CMP + 2 H+ + 1,2-sn-glycerol 3-phosphate  (cytosol)

57. DASYN190190
   CTP + H+ + 1,2-sn-glycerol 3-phosphate -> Diphosphate + Cdp diacylglycerol (C19:0, C19:0)  (cytosol)
   Genes: WP_033391530.1

Genes: WP_084427149.1, WP_084427439.1, WP_033386206.1, WP_033390231.1, WP_051894819.1, WP_084428095.1, WP_033380283.1, WP_084431052.1, WP_033393881.1, WP_033391530.1, WP_084428956.1, WP_084426032.1, WP_084427421.1, WP_084429808.1, WP_084430668.1, WP_084425216.1, WP_084426978.1, WP_084427344.1, WP_084430959.1, WP_084425202.1, WP_084427392.1, WP_084429196.1, WP_084430397.1, WP_084427952.1, WP_033390978.1

Subsystem: Glycerophospholipid metabolism